Pentose and glucuronate interconversion in Actinopolymorpha singaporensis

Class: Carbohydrate metabolism. Proteins placed by automatic annotation (unreviewed entries).

Member: mannonate dehydratase (EC 4.2.1.8). Genes: SAMN04489717_3464 (A0A1H1U4B6), SAMN04489717_3738 (A0A1H1UR57), SAMN04489717_5129 (A0A1H1XTL9)
  D-mannonate = 2-dehydro-3-deoxy-D-gluconate + H2O [RHEA:20097]
Member: glucuronate isomerase (EC 5.3.1.12). Genes: uxaC (SAMN04489717_4378, A0A1H1W613)
  aldehydo-D-galacturonate = keto-D-tagaturonate [RHEA:27702]
  D-glucuronate = D-fructuronate [RHEA:13049]
